UDP-alpha-D-xylose biosynthesis in Paraburkholderia sprentiae WSM5005

Class: Nucleotide-sugar biosynthesis. Proteins placed by automatic annotation (unreviewed entries).

Other members. Genes: BJG93_30845 (A0A1I9YUG5)
